Organism: Ostreococcus lucimarinus
Source: MapMan bin assignment (Mercator4 X4, Ensembl Plants 39)

Genes assigned to this bin (2):
- OSTLU_16882 (predicted protein)
- OSTLU_29856 (predicted protein)

MapMan bin: Carbohydrate metabolism > gluconeogenesis > pyruvate orthophosphate dikinase activity > pyruvate orthophosphate dikinase
Identifier: 3.11.2.1
Parent bin: Carbohydrate metabolism > gluconeogenesis > pyruvate orthophosphate dikinase activity
